Organism: Nothoprocta pentlandii. Proteins placed by automatic annotation (unreviewed entries).

Sub-pathway: (R)-mevalonate from acetyl-CoA
Step 2 of 3: hydroxymethylglutaryl-CoA synthase (EC 2.3.3.10). Genes: Hmgcs1 (NOTPEN_R12419, A0A7K7A703)
  acetoacetyl-CoA + acetyl-CoA + H2O = (3S)-3-hydroxy-3-methylglutaryl-CoA + CoA + H(+) [RHEA:10188]
Step 3 of 3: hydroxymethylglutaryl-CoA reductase (NADPH) (EC 1.1.1.34). Genes: Hmgcr (NOTPEN_R12793, A0A7K6ZH70)
  (R)-mevalonate + 2 NADP(+) + CoA = (3S)-3-hydroxy-3-methylglutaryl-CoA + 2 NADPH + 2 H(+) [RHEA:15989]

Pathway: (R)-mevalonate biosynthesis (metabolic intermediate biosynthesis) in Nothoprocta pentlandii.
